Organism: Solanum lycopersicum
Source: MapMan bin assignment (PLAZA 5.0)

Genes assigned to this bin (4):
LOC101243895, Solyc01g090220.4, Solyc05g053910.1, Solyc10g038170.1

MapMan bin: Phytohormone action > jasmonic acid > biosynthesis > phospholipase A (DAD1)
Identifier: 11.7.1.1
Parent bin: Phytohormone action > jasmonic acid > biosynthesis
